Organism: Spermophilus dauricus. Proteins placed by automatic annotation (unreviewed entries).

Sub-pathway: alpha-D-mannose 1-phosphate from D-fructose 6-phosphate
Step 1 of 2: mannose-6-phosphate isomerase (EC 5.3.1.8). Genes: ENSSDAG00000016283.1 (A0A8C9USN3)
  D-mannose 6-phosphate = D-fructose 6-phosphate [RHEA:12356]
Step 2 of 2: phosphomannomutase (EC 5.4.2.8). Genes: ENSSDAG00000014159.1 (A0A8C9Q0J3), ENSSDAG00000024023.1 (A0A8C9QQ99)
  alpha-D-mannose 1-phosphate = D-mannose 6-phosphate [RHEA:11140]

Sub-pathway: GDP-alpha-D-mannose from alpha-D-mannose 1-phosphate (GTP route)
Step 1 of 1: mannose-1-phosphate guanylyltransferase (EC 2.7.7.13). Genes: ENSSDAG00000014094.1 (A0A8C9UQV1)
  alpha-D-mannose 1-phosphate + GTP + H(+) = GDP-alpha-D-mannose + diphosphate [RHEA:15229]

Pathway: GDP-alpha-D-mannose biosynthesis (nucleotide-sugar biosynthesis) in Spermophilus dauricus.
